MapMan bin: RNA biosynthesis > RNA polymerase II-dependent transcription > transcription elongation > ELONGATOR transcription elongation complex > component ELP4
Species: Oryza sativa ssp. indica
Database: MapMan bin assignment (PLAZA 5.0)
Identifier: 15.3.5.2.4
Parent bin: RNA biosynthesis > RNA polymerase II-dependent transcription > transcription elongation > ELONGATOR transcription elongation complex

Genes assigned to this bin (1):
- OsR498G0613037000.01
